One subsystem of KBase model GCF_000967425.1, a genome-scale metabolic model of Pseudorhizobium banfieldiae: 4 reactions and 7 genes.
The model file names no subsystems; reactions are grouped by the subsystem or pathway that their identifiers have in BiGG, VMH, KEGG or MetaCyc, so a group may be only a fragment of its pathway.

- ATP + D-Ribulose5-phosphate <-> ADP + H+ + D-Ribulose 1,5-bisphosphate in the cytosol. ATP:D-ribulose-5-phosphate 1-phosphotransferase (EC 2.7.1.19), encoded by NT26_RS03265.
- H2O + CO2 + D-Ribulose 1,5-bisphosphate <-> 2 H+ + 2 3-Phosphoglycerate in the cytosol. 3-phospho-D-glycerate carboxy-lyase (dimerizing; D-ribulose-1,5-bisphosphate-forming) (EC 4.1.1.39), encoded by NT26_RS03250 or NT26_RS03245.
- Sedoheptulose 1,7-bisphosphate <-> Glycerone-phosphate + D-Erythrose4-phosphate in the cytosol. Sedoheptulose 1,7-bisphosphate D-glyceraldehyde-3-phosphate-lyase (EC 4.1.2.-, 4.1.2.13), encoded by NT26_RS03255 or NT26_RS12865.
- D-fructose-6-phosphate + Glyceraldehyde3-phosphate <-> D-Xylulose5-phosphate + D-Erythrose4-phosphate in the cytosol. D-Fructose 6-phosphate:D-glyceraldehyde-3-phosphate glycolaldehyde transferase (EC 2.2.1.1), encoded by NT26_RS03260 and NT26_RS12845.

Subsystem: Carbon fixation in photosynthetic organisms